RNA degradation - Campylobacter sputorum
KEGG pathway cspf03018
Organism: Campylobacter sputorum (Prokaryotes > Bacteria > Campylobacterota > Campylobacter)
Genes are placed on KEGG's reference pathway by orthology. The organism may not use every step.
Class: Genetic Information Processing > Folding, sorting and degradation

Genes
  rppH (CSF_0437): RNA pyrophosphohydrolase [K08311; EC 3.6.1.-]
  eno (CSF_0249): enolase [K01689; EC 4.2.1.11]
  pnp (CSF_1023): polynucleotide phosphorylase [K00962; EC 2.7.7.8]
  rnr (CSF_0431): ribonuclease R [K12573; EC 3.1.13.1]
  rho (CSF_1333): transcription termination factor [K03628]
  CSF_0944: ribonuclease Y [K18682; EC 3.1.-.-]
  CSF_0096: mRNA degradation ribonuclease J1/J2 (metallo-beta-lactamase superfamily) [K12574; EC 3.1.-.-]
  dnaK (CSF_1110): DnaK system heat shock chaperone [K04043]
  groEL (CSF_0864): 60 kD chaperonin (cpn60) [K04077; EC 5.6.1.7]
  ppk (CSF_1392): polyphosphate kinase [K00937; EC 2.7.4.1]
  ppk2 (CSF_1188): polyphosphate kinase 2 [K22468; EC 2.7.4.34]
